MapMan bin: Photosynthesis > calvin cycle > ribulose-1,5-bisphosphat carboxylase/oxygenase (RuBisCo) activity > RuBisCo heterodimer > large subunit
Species: Vaccinium macrocarpon
Database: MapMan bin assignment (PLAZA 5.0)
Identifier: 1.2.1.1.1
Parent bin: Photosynthesis > calvin cycle > ribulose-1,5-bisphosphat carboxylase/oxygenase (RuBisCo) activity > RuBisCo heterodimer

Genes assigned to this bin (1):
- vmacro22413
